A KEGG organism pathway
Organism: Salmo trutta (river trout) (Eukaryotes > Animals > Fishes > other Teleostei)
The steps and any description are KEGG's general ones. This genome's genes are matched to them by orthology.

[Genes]
- dctn1b (115161824): dynactin subunit 1-like [K04648]
- 115194589: dynactin subunit 1-like isoform X1 [K04648]
- 115198545: dynactin subunit 1-like isoform X1 [K04648]
- 115171827: actin, non-muscle 6.2 [K05692]
- 115188892: actin, cytoplasmic 1 [K05692]
- 115188893: actin, cytoplasmic 1 [K05692]
- 115207367: actin, non-muscle 6.2 [K05692]
- 115155641: myosin light chain 1, skeletal muscle isoform-like [K05738]
- myl1 (115160980): myosin light chain 1, skeletal muscle isoform-like [K05738]
- tnnc1a (115166146): troponin C, slow skeletal and cardiac muscles [K05865]
- 115168239: troponin C, slow skeletal and cardiac muscles-like [K05865]
- 115168391: troponin C, slow skeletal and cardiac muscles-like [K05865]
- 115149489: tubulin alpha-8 chain-like [K07374]
- 115149498: tubulin alpha-8 chain-like [K07374]
- 115150460: tubulin alpha chain-like [K07374]
- 115150462: tubulin alpha-1C chain-like [K07374]
- 115150463: tubulin alpha chain-like [K07374]
- 115155434: tubulin alpha chain-like [K07374]
- 115155435: tubulin alpha chain [K07374]
- 115155436: tubulin alpha chain-like [K07374]
- 115161416: tubulin alpha chain-like [K07374]
- 115161432: tubulin alpha chain-like [K07374]
- 115165565: tubulin alpha chain [K07374]
- 115165566: tubulin alpha chain-like isoform X1 [K07374]
- 115165568: tubulin alpha-1C chain [K07374]
- 115165691: tubulin alpha-8 chain-like [K07374]
- 115167908: tubulin alpha chain [K07374]
- 115167909: tubulin alpha-1B chain-like isoform X1 [K07374]
- 115168036: tubulin alpha-8 chain-like [K07374]
- 115179717: tubulin alpha chain-like [K07374]
- 115180866: tubulin alpha-1A chain-like [K07374]
- 115180867: tubulin alpha chain-like isoform X1 [K07374]
- 115182087: tubulin alpha-1A chain-like [K07374]
- 115182088: tubulin alpha chain-like isoform X1 [K07374]
- 115196403: tubulin alpha chain-like [K07374]
- 115197383: tubulin alpha-8 chain-like [K07374]
- 115203876: tubulin alpha chain, testis-specific-like [K07374]
- 115203877: tubulin alpha chain, testis-specific [K07374]
- 115207961: tubulin alpha chain isoform X1 [K07374]
- 115207962: tubulin alpha chain-like [K07374]
- 115153617: tubulin beta chain-like [K07375]
- 115157123: tubulin beta-2A chain-like isoform X1 [K07375]
- tubb4ba (115160009): tubulin beta-4B chain [K07375]
- 115161436: tubulin beta-4B chain-like [K07375]
- 115161439: tubulin beta-4B chain-like [K07375]
- 115164706: tubulin beta-1 chain [K07375]
- 115167173: tubulin beta-3 chain [K07375]
- 115169646: tubulin beta-2A chain-like [K07375]
- 115171554: tubulin beta-4B chain-like [K07375]
- 115171556: tubulin beta-4B chain-like [K07375]
- 115173286: tubulin beta-4B chain-like [K07375]
- 115173536: tubulin beta chain [K07375]
- 115175933: tubulin beta chain [K07375]
- 115176376: tubulin beta chain-like [K07375]
- 115179337: tubulin beta-4B chain-like [K07375]
- 115179338: tubulin beta-4B chain-like [K07375]
- 115180812: tubulin beta chain-like [K07375]
- tubb6 (115195857): tubulin beta chain isoform X1 [K07375]
- 115195936: tubulin beta-4B chain-like [K07375]
- 115199924: tubulin beta-1 chain [K07375]
- 115203159: tubulin beta-3 chain [K07375]
- 115204137: tubulin beta-4B chain-like [K07375]
- 115204143: tubulin beta-1 chain-like [K07375]
- 115205316: tubulin beta-4B chain-like [K07375]
- 115207354: tubulin beta-6 chain-like [K07375]
- myo3b (115160747): myosin-IIIb isoform X1 [K08834; EC 2.7.11.1]
- myo3a (115195688): myosin-IIIa-like [K08834; EC 2.7.11.1]
- 115175775: tropomyosin alpha-3 chain isoform X1 [K09290]
- 115149859: myosin regulatory light chain 2, ventricular/cardiac muscle isoform-like [K10351]
- 115208045: myosin regulatory light chain 2, ventricular/cardiac muscle isoform [K10351]
- 115147207: myosin-10 isoform X1 [K10352]
- 115147213: myosin-9-like isoform X1 [K10352]
- 115147282: myosin-11-like isoform X1 [K10352]
- 115149495: myosin-11-like isoform X1 [K10352]
- 115151662: myosin-11-like isoform X1 [K10352]
- 115170531: myosin-10-like isoform X1 [K10352]
- 115170532: myosin-9-like isoform X1 [K10352]
- 115178517: myosin-10-like isoform X1 [K10352]
- 115178519: myosin-9-like isoform X1 [K10352]
- 115178885: myosin-11-like isoform X1 [K10352]
- 115200545: myosin-10-like isoform X1 [K10352]
- 115201436: myosin-9-like isoform X1 [K10352]
- 115149013: unconventional myosin-Ic-like isoform X1 [K10356]
- 115154471: unconventional myosin-Ic-like isoform X1 [K10356]
- 115155628: unconventional myosin-Ib-like isoform X1 [K10356]
- myo1f (115158331): unconventional myosin-If-like [K10356]
- myo1d (115158479): unconventional myosin-Id-like isoform X1 [K10356]
- myo1hb (115159394): unconventional myosin-Ih-like isoform X1 [K10356]
- 115160970: unconventional myosin-Ib-like isoform X1 [K10356]
- 115163096: unconventional myosin-Ic-like isoform X1 [K10356]
- 115164860: unconventional myosin-Ih-like [K10356]
- 115167246: unconventional myosin-Ie-like isoform X1 [K10356]
- 115174099: unconventional myosin-Ig-like [K10356]
- 115175619: unconventional myosin-Ig-like [K10356]
- 115177159: unconventional myosin-Ie-like isoform X1 [K10356]
- 115184868: unconventional myosin-Ie-like [K10356]
- 115192551: unconventional myosin-If-like [K10356]
- 115199803: unconventional myosin-Ih-like [K10356]
- 115201048: unconventional myosin-Id [K10356]
- 115203092: unconventional myosin-Ie-like isoform X1 [K10356]
- 115206048: unconventional myosin-Ic-like isoform X1 [K10356]
- 115149236: unconventional myosin-Vb-like isoform X1 [K10357]
- 115158247: unconventional myosin-Vb-like [K10357]
- myo5b (115159345): unconventional myosin-Vb-like isoform X1 [K10357]
- 115166979: unconventional myosin-Va-like [K10357]
- 115193068: unconventional myosin-Vc-like [K10357]
- 115196559: unconventional myosin-Va-like [K10357]
- 115196560: unconventional myosin-Vc-like isoform X1 [K10357]
- myo5aa (115203339): unconventional myosin-Va-like [K10357]
- myo6b (115162548): unconventional myosin-VI-like isoform X1 [K10358]
- 115172840: unconventional myosin-VI-like isoform X1 [K10358]
- 115174947: unconventional myosin-VI-like [K10358]
- myo6a (115194558): unconventional myosin-VI-like isoform X1 [K10358]
- myo7ab (115154115): unconventional myosin-VIIa-like [K10359]
- 115163305: unconventional myosin-VIIa-like [K10359]
- 115206246: unconventional myosin-VIIa-like [K10359]
- 115151723: unconventional myosin-IXb-like isoform X1 [K10360]
- 115158136: unconventional myosin-IXb-like isoform X1 [K10360]
- 115166812: unconventional myosin-IXAa-like [K10360]
- myo9b (115169284): unconventional myosin-IXb-like isoform X1 [K10360]
- 115203512: unconventional myosin-IXAa-like isoform X1 [K10360]
- myo15b (115156538): myosin XVB [K10361]
- myo15aa (115188878): myosin XV [K10361]
- 115200802: unconventional myosin-XV-like [K10361]
- 115149123: unconventional myosin-XVIIIa-like [K10362]
- 115154576: unconventional myosin-XVIIIa-like isoform X1 [K10362]
- myo18b (115159777): unconventional myosin-XVIIIb isoform X1 [K10362]
- 115163574: LOW QUALITY PROTEIN: unconventional myosin-XVIIIa-like [K10362]
- 115206472: unconventional myosin-XVIIIa-like isoform X1 [K10362]
- 115150992: F-actin-capping protein subunit alpha-1-like [K10364]
- 115152321: F-actin-capping protein subunit alpha-2-like [K10364]
- capza1b (115168545): F-actin-capping protein subunit alpha-1-like [K10364]
- 115197548: F-actin-capping protein subunit alpha-2 [K10364]
- 115207436: F-actin-capping protein subunit alpha-1 [K10364]
- 115150626: F-actin-capping protein subunit beta isoforms 1 and 2-like isoform X1 [K10365]
- capzb (115207787): F-actin-capping protein subunit beta isoforms 1 and 2 isoform X1 [K10365]
- 115151023: troponin I, slow skeletal muscle-like isoform X1 [K10371]
- 115152373: troponin I, cardiac muscle-like isoform X1 [K10371]
- 115180303: troponin I, slow skeletal muscle-like isoform X1 [K10371]
- 115180430: troponin I, slow skeletal muscle-like isoform X1 [K10371]
- tnni1c (115196692): troponin I, slow skeletal muscle-like isoform X1 [K10371]
- 115197621: troponin I, cardiac muscle-like isoform X1 [K10371]
- 115197622: troponin I, slow skeletal muscle-like [K10371]
- 115197623: troponin I, cardiac muscle-like [K10371]
- 115198729: troponin I, slow skeletal muscle-like [K10371]
- 115199121: troponin I, slow skeletal muscle-like isoform X1 [K10371]
- 115207409: troponin I, slow skeletal muscle-like [K10371]
- tnnt1 (115160497): troponin T, slow skeletal muscle [K10372]
- 115170851: troponin T, slow skeletal muscle-like isoform X1 [K10372]
- 115191624: troponin T, slow skeletal muscle-like [K10372]
- 115151996: tropomyosin alpha-1 chain-like isoform X1 [K10373]
- tpm2 (115160093): tropomyosin beta chain isoform X1 [K10373]
- 115167000: tropomyosin alpha-1 chain-like isoform X1 [K10373]
- 115173696: tropomyosin alpha-3 chain isoform X1 [K10373]
- 115176601: tropomyosin alpha-3 chain-like isoform X1 [K10373]
- 115196756: tropomyosin alpha-1 chain-like isoform X1 [K10373]
- 115203321: tropomyosin alpha-1 chain isoform X1 [K10373]
- 115151754: tropomyosin alpha-1 chain-like isoform X1 [K10375]
- 115157544: tropomyosin alpha-1 chain-like isoform X1 [K10375]
- tpm4a (115158167): tropomyosin alpha-1 chain isoform X1 [K10375]
- 115171136: tubulin gamma-1 chain [K10389]
- 115198211: tubulin gamma-1 chain [K10389]
- tubd1 (115163491): tubulin delta chain [K10390]
- 115174410: uncharacterized protein LOC115174410 [K10391]
- tube1 (115194153): tubulin epsilon chain [K10391]
- 115151467: kinesin-like protein KIF1A [K10392]
- 115156687: kinesin-like protein KIF1A isoform X1 [K10392]
- kif1aa (115158878): kinesin-like protein KIF1A isoform X1 [K10392]
- kif1b (115165918): kinesin-like protein KIF1B isoform X1 [K10392]
- 115170016: kinesin-like protein KIF1A isoform X1 [K10392]
- si:ch73-375g18.1 (115183255): kinesin-like protein KIF1C [K10392]
- 115149307: kinesin-like protein KIF2A isoform X1 [K10393]
- 115157003: kinesin-like protein KIF2C isoform X1 [K10393]
- 115159245: kinesin-like protein KIF2A isoform X1 [K10393]
- 115164384: kinesin-like protein KIF2A isoform X1 [K10393]
- 115169768: kinesin-like protein KIF2C [K10393]
- 115199832: kinesin-like protein KIF24 [K10393]
- 115200265: kinesin-like protein KIF2A isoform X1 [K10393]
- 115167543: kinesin-like protein KIF3A isoform X1 [K10394]
- 115205681: kinesin-like protein KIF3A isoform X1 [K10394]
- 115154653: chromosome-associated kinesin KIF4-like isoform X1 [K10395]
- kif4 (115204250): chromosome-associated kinesin KIF4-like [K10395]
- 115151079: kinesin heavy chain-like isoform X1 [K10396; EC 5.6.1.3]
- 115153978: kinesin-1 heavy chain-like [K10396; EC 5.6.1.3]
- 115157476: kinesin-1 heavy chain-like isoform X1 [K10396; EC 5.6.1.3]
- kif5c (115160849): kinesin heavy chain-like [K10396; EC 5.6.1.3]
- kif5aa (115166198): kinesin heavy chain-like isoform X1 [K10396; EC 5.6.1.3]
- 115168345: kinesin heavy chain-like isoform X1 [K10396; EC 5.6.1.3]
- 115169327: kinesin-1 heavy chain isoform X1 [K10396; EC 5.6.1.3]
- 115189903: kinesin heavy chain-like [K10396; EC 5.6.1.3]
- 115195874: kinesin-1 heavy chain [K10396; EC 5.6.1.3]
- 115207181: kinesin heavy chain-like [K10396; EC 5.6.1.3]
- kif9 (115195742): kinesin-like protein KIF9 isoform X1 [K10397]
- kif6 (115202810): kinesin-like protein KIF6 isoform X1 [K10397]
- 115153288: kinesin-like protein KIF11 [K10398]
- 115193668: kinesin-like protein KIF11-B [K10398]
- kif12 (115153730): kinesin-like protein KIF12 [K10399]
- kif15 (115162253): kinesin-like protein KIF15 [K10400]
- 115167113: kinesin-like protein KIF18A isoform X1 [K10401]
- 115203216: kinesin-like protein KIF18A isoform X1 [K10401]
- 115154815: kinesin-like protein KIF20A isoform X1 [K10402]
- kif20ba (115155894): kinesin-like protein KIF20B isoform X1 [K10402]
- 115157238: kinesin-like protein KIF20A isoform X1 [K10402]
- zgc:56231 (115195698): kinesin-like protein KIF20A isoform X1 [K10402]
- kif20bb (115201151): kinesin-like protein KIF20B [K10402]
- 115201742: kinesin-like protein KIF20B isoform X1 [K10402]
- kif20a (115204427): kinesin-like protein KIF20A [K10402]
- kif22 (115162397): kinesin-like protein KIF22 [K10403]
- 115162286: kinesin-like protein KIF26A isoform X1 [K10404]
- kif26ba (115162518): kinesin-like protein KIF26B isoform X1 [K10404]
- kif26ab (115172572): kinesin-like protein KIF26A isoform X1 [K10404]
- 115174535: kinesin-like protein KIF26B isoform X1 [K10404]
- kif26aa (115175100): kinesin-like protein KIF26A isoform X1 [K10404]
- kifc1 (115173539): carboxy-terminal kinesin 2-like [K10405; EC 5.6.1.4]
- 115167572: kinesin-like protein KIFC3 isoform X1 [K10406]
- 115187602: kinesin-like protein KIFC3 isoform X1 [K10406]
- 115187603: kinesin-like protein KIFC3 isoform X1 [K10406]
- kifl (115199849): kinesin-like protein KIN-14E [K10406]
- 115202838: kinesin-like protein KIFC3 isoform X1 [K10406]
- 115162224: kinesin light chain 1 isoform X1 [K10407]
- klc3 (115163194): kinesin light chain 1-like [K10407]
- 115172508: kinesin light chain 1-like isoform X1 [K10407]
- 115174652: kinesin light chain 1-like isoform X1 [K10407]
- 115178501: kinesin light chain 1-like isoform X1 [K10407]
- klc1b (115194060): kinesin light chain 1-like isoform X1 [K10407]
- 115194509: kinesin light chain 2-like [K10407]
- 115198470: kinesin light chain 2-like [K10407]
- 115206137: kinesin light chain 1-like [K10407]
- 115208512: kinesin light chain 1-like isoform X1 [K10407]
- dnah3 (115159337): dynein heavy chain 3, axonemal [K10408]
- dnah7 (115160614): dynein heavy chain 7, axonemal isoform X1 [K10408]
- dnah14 (115161975): dynein heavy chain 14, axonemal isoform X1 [K10408]
- dnah8 (115163328): dynein heavy chain 8, axonemal isoform X1 [K10408]
- dnah10 (115164440): dynein heavy chain 10, axonemal [K10408]
- dnah12 (115168492): dynein heavy chain 12, axonemal isoform X1 [K10408]
- dnah9l (115169169): dynein heavy chain 11, axonemal-like [K10408]
- 115176846: dynein heavy chain 5, axonemal-like isoform X1 [K10408]
- 115180628: dynein heavy chain 5, axonemal-like [K10408]
- 115191569: LOW QUALITY PROTEIN: dynein heavy chain 6, axonemal-like [K10408]
- dnah5l (115195547): dynein heavy chain 5, axonemal-like [K10408]
- dnah2 (115198373): dynein heavy chain 2, axonemal [K10408]
- dnah9 (115201270): dynein heavy chain 9, axonemal isoform X1 [K10408]
- dnah17 (115201650): dynein heavy chain 17, axonemal [K10408]
- dnah6 (115202484): dynein heavy chain 6, axonemal [K10408]
- dnah1 (115207628): dynein heavy chain 1, axonemal isoform X1 [K10408]
- dnai1.2 (115208026): dynein intermediate chain 1, axonemal [K10409]
- dnali1 (115177193): axonemal dynein light intermediate polypeptide 1 [K10410]
- dnal1 (115162039): dynein light chain 1, axonemal isoform X1 [K10411]
- 115147471: dynein light chain 4, axonemal [K10412]
- 115170911: dynein light chain 4, axonemal-like [K10412]
- 115177762: dynein light chain 4, axonemal [K10412]
- 115196233: dynein light chain 4, axonemal-like [K10412]
- dync1h1 (115172904): cytoplasmic dynein 1 heavy chain 1 isoform X1 [K10413]
- dync2h1 (115206580): cytoplasmic dynein 2 heavy chain 1 isoform X1 [K10414]
- 115156022: cytoplasmic dynein 1 intermediate chain 2-like isoform X1 [K10415]
- dync1i2a (115160753): cytoplasmic dynein 1 intermediate chain 2 isoform X1 [K10415]
- 115169441: cytoplasmic dynein 1 intermediate chain 2-like isoform X1 [K10415]
- dync1i1a (115174009): cytoplasmic dynein 1 intermediate chain 1-like isoform X1 [K10415]
- 115175420: cytoplasmic dynein 1 intermediate chain 1-like [K10415]
- 115187789: cytoplasmic dynein 1 intermediate chain 1-like isoform X1 [K10415]
- 115167400: cytoplasmic dynein 1 light intermediate chain 2-like isoform X1 [K10416]
- dync1li1 (115173906): cytoplasmic dynein 1 light intermediate chain 1-like isoform X1 [K10416]
- 115177483: cytoplasmic dynein 1 light intermediate chain 1-like [K10416]
- 115184372: cytoplasmic dynein 1 light intermediate chain 1-like isoform X1 [K10416]
- 115202903: cytoplasmic dynein 1 light intermediate chain 2-like isoform X1 [K10416]
- dync2li1 (115152833): cytoplasmic dynein 2 light intermediate chain 1 isoform X1 [K10417]
- dynll2a (115163422): dynein light chain 2, cytoplasmic [K10418]
- 115164357: dynein light chain 1, cytoplasmic-like [K10418]
- 115200293: dynein light chain 1, cytoplasmic [K10418]
- 115206339: dynein light chain 2, cytoplasmic [K10418]
- 115152109: dynein light chain roadblock-type 2 [K10419]
- dynlrb2 (115197278): dynein light chain roadblock-type 2 [K10419]
- dynlrb1 (115208435): dynein light chain roadblock-type 1 [K10419]
- dynlt3 (115161205): dynein light chain Tctex-type 3 isoform X1 [K10420]
- dynlt1a (115172865): dynein light chain Tctex-type 1-like [K10420]
- 115179598: dynein light chain Tctex-type 3-like isoform X1 [K10420]
- dynlt1b (115182983): dynein light chain Tctex-type 1 [K10420]
- 115196373: dynein light chain Tctex-type 3-like [K10420]
- 115151077: dynactin subunit 2-like isoform X1 [K10424]
- dctn2 (115207333): dynactin subunit 2 [K10424]
- 115176685: dynactin subunit 3-like [K10425]
- 115179309: dynactin subunit 3-like [K10425]
- 115166657: dynactin subunit 4-like isoform X1 [K10426]
- 115205754: dynactin subunit 4 isoform X1 [K10426]
- dctn5 (115186228): dynactin subunit 5 [K10427]
- 115187356: dynactin subunit 6-like [K10428]
- 115198068: dynactin subunit 6 [K10428]
- dnai2 (115152883): dynein intermediate chain 2, axonemal [K11143]
- cenpe (115200078): centromere-associated protein E isoform X1 [K11498]
- 115165983: troponin C, skeletal muscle [K12042]
- 115168622: troponin C, skeletal muscle-like [K12042]
- 115168623: troponin C, skeletal muscle-like [K12042]
- 115166724: troponin I, fast skeletal muscle-like [K12043]
- 115166725: troponin I, fast skeletal muscle-like isoform X1 [K12043]
- 115166726: troponin I, fast skeletal muscle-like [K12043]
- 115192709: troponin I, fast skeletal muscle-like [K12043]
- 115192711: troponin I, fast skeletal muscle-like [K12043]
- 115192712: troponin I, fast skeletal muscle-like [K12043]
- 115192713: troponin I, fast skeletal muscle-like [K12043]
- 115197007: troponin I, fast skeletal muscle-like isoform X1 [K12043]
- 115197008: troponin I, fast skeletal muscle-like [K12043]
- 115197009: troponin I, fast skeletal muscle-like [K12043]
- 115197010: troponin I, fast skeletal muscle-like [K12043]
- 115197011: troponin I, fast skeletal muscle-like [K12043]
- 115203604: troponin I, fast skeletal muscle-like [K12043]
- 115203605: troponin I, fast skeletal muscle-like [K12043]
- 115203606: troponin I, fast skeletal muscle-like isoform X1 [K12043]
- tnnt2b (115151020): troponin T, cardiac muscle isoforms-like isoform X1 [K12045]
- 115168760: troponin T, cardiac muscle-like isoform X1 [K12045]
- 115180306: troponin T, cardiac muscle-like isoform X1 [K12045]
- 115197619: troponin T, cardiac muscle isoforms-like [K12045]
- 115198727: troponin T, cardiac muscle-like isoform X1 [K12045]
- 115166731: troponin T, fast skeletal muscle isoforms-like isoform X1 [K12046]
- 115192708: troponin T, fast skeletal muscle isoforms-like isoform X1 [K12046]
- 115197003: troponin T, fast skeletal muscle isoforms-like isoform X1 [K12046]
- 115203610: troponin T, fast skeletal muscle isoforms-like isoform X1 [K12046]
- acta2 (115157170): actin, aortic smooth muscle [K12313]
- 115201163: actin, aortic smooth muscle [K12313]
- acte1 (115152353): actin, alpha cardiac muscle 1-like [K12314]
- 115152854: actin, alpha skeletal muscle 2-like [K12314]
- actc1a (115157012): actin, alpha cardiac [K12314]
- 115161672: actin, alpha cardiac muscle 1-like [K12314]
- 115162374: actin, alpha cardiac-like [K12314]
- actc1 (115172438): actin, alpha cardiac muscle 1 [K12314]
- 115172654: actin, alpha cardiac-like [K12314]
- actc2 (115174584): actin, alpha cardiac muscle 1-like [K12314]
- 115175121: actin, alpha cardiac [K12314]
- 115178705: actin, alpha skeletal muscle 2-like [K12314]
- 115197599: actin, alpha cardiac muscle 1-like [K12314]
- 115201473: actin, alpha skeletal muscle 2-like [K12314]
- 115208722: actin, alpha skeletal muscle 2-like [K12314]
- myo10l3 (115155404): unconventional myosin-X-like [K12559]
- myo10 (115156516): unconventional myosin-X isoform X1 [K12559]
- 115161451: unconventional myosin-X-like isoform X1 [K12559]
- 115179433: unconventional myosin-X-like isoform X1 [K12559]
- 115196138: unconventional myosin-X-like [K12559]
- 115157208: myosin light chain 1, cardiac muscle-like [K12749]
- 115169569: myosin light chain 1, cardiac muscle-like [K12749]
- cmlc1 (115167692): myosin light chain 4 [K12750]
- myl4 (115170944): myosin light chain 4-like [K12750]
- 115193024: myosin light chain 1, cardiac muscle-like [K12750]
- 115150584: myosin light polypeptide 6-like isoform X1 [K12751]
- 115165486: myosin light polypeptide 6-like isoform X1 [K12751]
- 115167830: myosin light polypeptide 6-like isoform X1 [K12751]
- 115207823: myosin light polypeptide 6 isoform X1 [K12751]
- 115160260: myosin light chain 5-like [K12753]
- myl7 (115164223): myosin regulatory light chain 2, atrial isoform-like [K12754]
- 115200420: myosin regulatory light chain 2, atrial isoform-like [K12754]
- 115150175: myosin regulatory light polypeptide 9 [K12755]
- 115208297: myosin regulatory light polypeptide 9 [K12755]
- 115148801: myosin regulatory light chain 2, ventricular/cardiac muscle isoform-like [K12756]
- 115154273: myosin regulatory light chain 2, ventricular/cardiac muscle isoform-like [K12756]
- 115154593: myosin regulatory light polypeptide 9-like [K12757]
- myl12.1 (115195786): myosin regulatory light polypeptide 9 [K12757]
- 115171514: myosin regulatory light chain 2, skeletal muscle isoform type 2-like [K12758]
- 115200285: myosin regulatory light chain 2, skeletal muscle isoform-like [K12758]
- 115203748: myosin regulatory light chain 2, skeletal muscle isoform type 2-like [K12758]
- stard9 (115172290): stAR-related lipid transfer protein 9 [K16491]
- hook3 (115149543): protein Hook homolog 3-like [K16536]
- 115160165: protein Hook homolog 3-like isoform X1 [K16536]
- 115159752: beta-centractin [K16575]
- 115164555: beta-centractin-like [K16575]
- 115200088: beta-centractin-like [K16575]
- actr1b (115203914): beta-centractin-like [K16575]
- 115170713: actin-related protein 10-like [K16576]
- 115174505: actin-related protein 10-like [K16576]
- si:ch211-235m3.5 (115163371): BICD family-like cargo adapter 1 [K16756]
- 115164656: BICD family-like cargo adapter 1 isoform X1 [K16756]
- 115199978: BICD family-like cargo adapter 1 isoform X1 [K16756]
- 115206296: BICD family-like cargo adapter 1 isoform X1 [K16756]
- 115166799: kinesin-like protein KIF23 isoform X1 [K17387]
- kif23 (115197738): kinesin-like protein KIF23 isoform X1 [K17387]
- 115203529: kinesin-like protein KIF23 isoform X1 [K17387]
- 115155830: LOW QUALITY PROTEIN: unconventional myosin-XVI-like [K17481]
- 115160538: unconventional myosin-XVI-like [K17481]
- 115149529: myosin-6-like [K17751]
- 115149537: myosin-7-like [K17751]
- 115157091: myosin-7-like [K17751]
- 115169687: myosin-6 [K17751]
- 115195619: myosin-7-like [K17751]
- 115195620: myosin-7-like [K17751]
- 115195621: myosin-7-like [K17751]
- 115195622: myosin-7-like [K17751]
- 115201758: myosin-7-like [K17751]
- 115201759: myosin-7-like [K17751]
- 115153057: kinesin-like protein KIF13B [K17914]
- kif13b (115162520): kinesin-like protein KIF13B isoform X1 [K17914]
- 115172815: kinesin-like protein KIF13B isoform X1 [K17914]
- 115175148: kinesin-like protein KIF13B isoform X1 [K17914]
- kif13a (115187802): kinesin-like protein KIF13A [K17914]
- 115187803: kinesin-like protein KIF13A [K17914]
- 115151489: kinesin-like protein KIF14 isoform X1 [K17915]
- kif14 (115157950): kinesin-like protein KIF14 [K17915]
- 115178768: kinesin-like protein KIF16B isoform X1 [K17916]
- 115201723: uncharacterized protein LOC115201723 isoform X1 [K17916]
- 115208550: kinesin-like protein KIF16B isoform X1 [K17916]
- kif25 (115184857): kinesin-like protein KIF25 isoform X1 [K18627]
- 115167182: kinesin-like protein kif7 [K18806]
- 115203148: kinesin-like protein kif7 [K18806]
- 115165363: kinesin-like protein KIF3B [K20196]
- 115168650: kinesin-like protein KIF3B isoform X1 [K20196]
- 115162016: kinesin-like protein KIF3B [K20197]
- 115172265: kinesin-like protein KIF3B [K20197]
- 115180828: kinesin-like protein KIF3C isoform X1 [K20197]
- kif3ca (115207587): kinesin-like protein KIF3C isoform X1 [K20197]
- kif17 (115150731): kinesin-like protein KIF17 isoform X1 [K20198]
- myo7bb (115156683): unconventional myosin-VIIb-like [K21868]
- myo7ba (115158894): unconventional myosin-VIIa-like isoform X1 [K21868]
- 115170031: unconventional myosin-VIIa-like [K21868]
- 115151053: kinesin-like protein KIF21B isoform X1 [K24185]
- 115152340: kinesin-like protein KIF21A isoform X1 [K24185]
- 115179966: kinesin-like protein KIF21A isoform X1 [K24185]
- kif21a (115197578): kinesin-like protein KIF21A isoform X1 [K24185]
- 115198653: kinesin-like protein KIF21A isoform X1 [K24185]
- 115207365: kinesin-like protein KIF21B [K24185]
- kif27 (115164841): kinesin-like protein KIF27 isoform X1 [K24186]
- 115147683: myosin heavy chain, fast skeletal muscle-like [K24220]
- 115147684: myosin heavy chain, fast skeletal muscle-like [K24220]
- 115147685: myosin heavy chain, fast skeletal muscle-like [K24220]
- 115147686: myosin heavy chain, fast skeletal muscle-like [K24220]
- 115147687: myosin heavy chain, fast skeletal muscle-like [K24220]
- 115147688: myosin heavy chain, fast skeletal muscle-like [K24220]
- 115147689: myosin heavy chain, fast skeletal muscle-like [K24220]
- 115147691: myosin heavy chain, fast skeletal muscle-like [K24220]
- 115147692: myosin heavy chain, fast skeletal muscle-like [K24220]
- 115147693: myosin heavy chain, fast skeletal muscle-like [K24220]
- 115147694: myosin heavy chain, fast skeletal muscle-like [K24220]
- 115147695: myosin heavy chain, fast skeletal muscle-like [K24220]
- 115147709: myosin heavy chain, fast skeletal muscle-like [K24220]
- 115150376: myosin heavy chain, fast skeletal muscle-like [K24220]
- 115152715: myosin heavy chain, fast skeletal muscle-like [K24220]
- 115152716: myosin heavy chain, fast skeletal muscle-like [K24220]
- 115152724: myosin heavy chain, fast skeletal muscle-like [K24220]
- 115152725: myosin heavy chain, fast skeletal muscle-like [K24220]
- 115152726: myosin heavy chain, fast skeletal muscle-like [K24220]
- 115155128: myosin heavy chain, fast skeletal muscle-like [K24220]
- 115157583: myosin heavy chain, fast skeletal muscle [K24220]
- 115157584: myosin heavy chain, fast skeletal muscle-like [K24220]
- 115159880: myosin heavy chain, fast skeletal muscle-like isoform X1 [K24220]
- 115165120: myosin heavy chain, fast skeletal muscle-like [K24220]
- 115165121: myosin heavy chain, fast skeletal muscle-like [K24220]
- 115165950: myosin-7-like isoform X1 [K24220]
- 115170186: myosin heavy chain, fast skeletal muscle-like [K24220]
- 115170187: myosin heavy chain, fast skeletal muscle-like [K24220]
- 115170188: myosin heavy chain, fast skeletal muscle-like [K24220]
- 115177961: myosin heavy chain, fast skeletal muscle-like [K24220]
- 115177962: myosin heavy chain, fast skeletal muscle-like isoform X1 [K24220]
- 115177967: myosin heavy chain, fast skeletal muscle-like [K24220]
- 115177968: myosin heavy chain, fast skeletal muscle-like [K24220]
- 115177969: myosin heavy chain, fast skeletal muscle-like [K24220]
- 115177970: myosin heavy chain, fast skeletal muscle-like [K24220]
- 115177971: myosin heavy chain, fast skeletal muscle-like [K24220]
- 115177972: myosin heavy chain, fast skeletal muscle-like [K24220]
- 115177983: myosin heavy chain, fast skeletal muscle-like [K24220]
- 115177985: myosin heavy chain, fast skeletal muscle-like [K24220]
- 115189512: myosin heavy chain, fast skeletal muscle-like [K24220]
- 115190189: myosin heavy chain, fast skeletal muscle-like [K24220]
- 115200582: myosin heavy chain, fast skeletal muscle-like [K24220]
- 115201276: myosin heavy chain, fast skeletal muscle-like [K24220]
- 115208050: myosin heavy chain, fast skeletal muscle-like [K24220]
- 115208051: myosin heavy chain, fast skeletal muscle-like [K24220]
- dnai3 (115158697): WD repeat-containing protein 63 isoform X1 [K24722]
- dnai4 (115158710): WD repeat-containing protein 78 isoform X1 [K24723]
- 115156489: kinesin-associated protein 3 [K25388]
- kifap3a (115158759): kinesin-associated protein 3a isoform X1 [K25388]
- 115192196: kinesin-associated protein 3 isoform X1 [K25388]
- 115159869: tctex1 domain-containing protein 3-like [K25419]
- dynlt4 (115157000): tctex1 domain-containing protein 4-like isoform X1 [K25420]
- dynlt5 (115170092): tctex1 domain-containing protein 1 [K25421]
- myo19 (115153887): unconventional myosin-XIX [K25838]
- 115152884: kinesin-like protein KIF19 [K26157]
- kif19 (115201428): kinesin-like protein KIF19 isoform X1 [K26157]

Name of this pathway: Motor proteins - Salmo trutta (river trout)
KEGG pathway stru04814
Class: Cellular Processes > Cell motility
